Heme A biosynthesis in Olleya namhaensis

Class: Porphyrin-containing compound metabolism. Proteins placed by automatic annotation (unreviewed entries).

Sub-pathway: heme A from heme O
Step 1 of 1: heme a synthase (EC 1.17.99.9). Genes: ctaA (SAMN05443431_10446, A0A1I3N7I2)
  Fe(II)-heme o + 2 A + H2O = Fe(II)-heme a + 2 AH2 [RHEA:63388]
